L-valine biosynthesis in Aspergillus avenaceus

Class: Amino-acid biosynthesis. Proteins placed by automatic annotation (unreviewed entries).

Sub-pathway: L-valine from pyruvate
Step 1 of 4: acetolactate synthase (EC 2.2.1.6). Genes: BDV25DRAFT_160809 (A0A5N6TLK7), BDV25DRAFT_154183 (A0A5N6TW08), BDV25DRAFT_136957 (A0A5N6U560)
  2 pyruvate + H(+) = (2S)-2-acetolactate + CO2 [RHEA:25249]
Step 2 of 4: ketol-acid reductoisomerase (NADP(+)) (EC 1.1.1.86); ketol-acid reductoisomerase [NAD(P)(+)] (EC 1.1.1.383). Genes: BDV25DRAFT_150065 (A0A5N6U410)
  (2R)-2,3-dihydroxy-3-methylbutanoate + NADP(+) = (2S)-2-acetolactate + NADPH + H(+) [RHEA:22068]
  (2R,3R)-2,3-dihydroxy-3-methylpentanoate + NADP(+) = (S)-2-ethyl-2-hydroxy-3-oxobutanoate + NADPH + H(+) [RHEA:13493]
Step 3 of 4: dihydroxy-acid dehydratase (EC 4.2.1.9). Genes: BDV25DRAFT_81672 (A0A5N6TF21), BDV25DRAFT_76800 (A0A5N6U0L6), BDV25DRAFT_172344 (A0A5N6U6S7)
  (2R)-2,3-dihydroxy-3-methylbutanoate = 3-methyl-2-oxobutanoate + H2O [RHEA:24809]
  (2R,3R)-2,3-dihydroxy-3-methylpentanoate = (S)-3-methyl-2-oxopentanoate + H2O [RHEA:27694]

Not placed at a step:
Other members. Genes: BDV25DRAFT_155024 (A0A5N6TUN6)
